One subsystem of Path2Models BMID000000142098, a genome-scale metabolic model of Mycobacterium liflandii (strain 128FXT): 2 reactions and 2 genes.
The model assigns no subsystems; reactions are grouped by the KEGG pathway of their KEGG reaction, so a group may be only a fragment of its pathway. Arrows are two-way because the pipeline did not curate directions.

reaction | equation | compartment | EC | gene rule | PMID
dienelactone hydrolase | H2O + 3-Chloro-2-methyldienelactone <-> H(+) + 3-chloro-2-methyl-maleylacetate | intracellular | 3.1.1.45 | MULP_02121 or MULP_02782 | -
dienelactone hydrolase | H2O + 2-chloro-5-methyl-dienelactone <-> H(+) + 2-chloro-5-methyl-maleylacetate | intracellular | 3.1.1.-, 3.1.1.45 | MULP_02121 or MULP_02782 | -

Genes: MULP_02121, MULP_02782

Subsystem: Toluene degradation